One subsystem of Gut microbiome atlas model msp_0465, a genome-scale metabolic model of unclassified Opitutae (metagenomic species pangenome msp_0465): 4 reactions.
The model file names no subsystems; reactions are grouped by the subsystem or pathway that their identifiers have in BiGG, VMH, KEGG or MetaCyc, so a group may be only a fragment of its pathway.

1. acetaldehyde:NAD+ oxidoreductase (CoA-acetylating), EC 1.2.1.10
   NAD + CoA + Acetaldehyde => NADH + Acetyl-CoA + H+  (cytosol)

2. L-Phenylalanine:2-oxoglutarate aminotransferase, EC 2.6.1.1, 2.6.1.1, 2.6.1.9, 2.6.1.5, 2.6.1.57, 2.6.1.58, 2.6.1.9
   2-Oxoglutarate + L-Phenylalanine <=> L-Glutamate + Phenylpyruvate  (cytosol)

3. 4-hydroxy-2-oxopentanoate pyruvate-lyase, EC 4.1.3.39
   Pyruvate + Acetaldehyde <=> 4-Hydroxy-2-oxovalerate  (cytosol)

4. Phenylacetate:CoA ligase, EC 6.2.1.30
   ATP + CoA + PACT => PPi + AMP + Phenylacetyl-CoA  (cytosol)

Subsystem: Phenylalanine metabolism